Nitrate reduction (denitrification) in Stappia taiwanensis

Class: Nitrogen metabolism. Proteins placed by automatic annotation (unreviewed entries).

Sub-pathway: dinitrogen from nitrate
Step 4 of 4: nitrous-oxide reductase (EC 1.7.2.4). Genes: nosZ (H1W37_16955, A0A838XSP9)
  N2 + 2 Fe(III)-[cytochrome c] + H2O = nitrous oxide + 2 Fe(II)-[cytochrome c] + 2 H(+) [RHEA:43108]
